A KEGG organism pathway
Organism: Staphylococcus lloydii (Prokaryotes > Bacteria > Bacilli > Staphylococcus)
Genes are placed on KEGG's reference pathway by orthology. The organism may not use every step.

## Reactions
- 3-Hydroxyanthranilate => Cinnavalininate. 2 3-Hydroxyanthranilate + 4 Oxygen <=> Cinnavalininate + 2 Superoxide + 2 Hydrogen peroxide + 2 H+ (R02670, EC 1.11.1.6). Catalysed by catalase: ISP08_01490, ISP08_07465.
- Indole-3-acetaldehyde => Indole-3-acetate. Indole-3-acetaldehyde + NAD+ + H2O <=> Indole-3-acetate + NADH + H+ (R02678, EC 1.2.1.3). Catalysed by aldehyde dehydrogenase (NAD+): ISP08_01040, ISP08_04025.
- 2-Oxoadipate => Glutaryl-CoA. 2-Oxoadipate + CoA + NAD+ <=> Glutaryl-CoA + CO2 + NADH + H+ (R01933, EC 1.2.1.-). Catalysed by dihydrolipoyl dehydrogenase: lpdA (ISP08_06635), lpdA (ISP08_08530); 2-oxoglutarate dehydrogenase E2 component (dihydrolipoamide succinyltransferase): sucB (ISP08_07080).
- Glutaryl-CoA => Crotonoyl-CoA. Glutaryl-CoA + Electron-transferring flavoprotein <=> Crotonoyl-CoA + Reduced electron-transferring flavoprotein + CO2 (R02488, EC 1.3.8.6). Catalysed by glutaryl-CoA dehydrogenase: ISP08_01505.
- Acetoacetyl-CoA => Acetyl-CoA. 2 Acetyl-CoA <=> CoA + Acetoacetyl-CoA (R00238, EC 2.3.1.9). Catalysed by acetyl-CoA C-acetyltransferase: ISP08_02245, ISP08_10860.
- 5-Hydroxyindoleacetaldehyde => 5-Hydroxyindoleacetate. 5-Hydroxyindoleacetaldehyde + NAD+ + H2O <=> 5-Hydroxyindoleacetate + H+ + NADH (R04903, EC 1.2.1.3). Catalysed by aldehyde dehydrogenase (NAD+): ISP08_01040, ISP08_04025.

## Compounds on the reference map, across all species
Acetyl-CoA; L-Tryptophan; Anthranilate; 2-Oxoadipate; L-Kynurenine; Indolepyruvate; Acetoacetyl-CoA; Tryptamine; Indole; Glutaryl-CoA; 3-Hydroxyanthranilate; Indole-3-acetaldehyde; 5-Hydroxy-L-tryptophan; Serotonin; Crotonoyl-CoA; Indole-3-acetate; Indole-3-ethanol; N-Acetylserotonin; 7,8-Dihydroxykynurenate; (S)-3-Hydroxybutanoyl-CoA; 7,8-Dihydro-7,8-dihydroxykynurenate; 4-(2-Aminophenyl)-2,4-dioxobutanoate; Melatonin; 4-Hydroxy-2-quinolinecarboxylic acid; 2-Aminophenol; 2-Aminophenoxazin-3-one; N-Acetylisatin; 2-Aminomuconate; N-Acetylindoxyl; Xanthurenic acid; (Indol-3-yl)acetamide; L-Formylkynurenine; 2,3-Dihydroxyindole; Indole-3-acetaldehyde oxime; 3-Indoleacetonitrile; 3-Hydroxy-L-kynurenine; (Indol-3-yl)glycolaldehyde; gamma-Oxalocrotonate; 2-Formylaminobenzaldehyde; Quinolinate; 2-Aminomuconate semialdehyde; 2-Amino-3-carboxymuconate semialdehyde; 5-Hydroxyindoleacetaldehyde; 5-Hydroxyindoleacetate; 3-Hydroxykynurenamine; 4,8-Dihydroxyquinoline; 5-Hydroxykynurenamine; 4,6-Dihydroxyquinoline; Cinnavalininate; 5-(3'-Carboxy-3'-oxopropenyl)-4,6-dihydroxypicolinate; Formyl-N-acetyl-5-methoxykynurenamine; 6-Hydroxymelatonin; 3-Methylindolepyruvate; 4-(2-Amino-3-hydroxyphenyl)-2,4-dioxobutanoate; 5-Hydroxyindolepyruvate; Formyl-5-hydroxykynurenamine; 5-Hydroxy-N-formylkynurenine; 5-Hydroxykynurenine; 4-(2-Amino-5-hydroxyphenyl)-2,4-dioxobutanoate; Formylanthranilate; 5-(2'-Formylethyl)-4,6-dihydroxypicolinate; 5-(2'-Carboxyethyl)-4,6-dihydroxypicolinate; 5-(3'-Carboxy-3'-oxopropyl)-4,6-dihydroxypicolinate; Indoxyl; 5-Methoxytryptamine; 5-Methoxyindoleacetate; 6-Hydroxykynurenate; 8-Methoxykynurenate; 3-Methoxyanthranilate; 5-Hydroxyindoleacetylglycine; 3-Methyldioxyindole; 2-Formaminobenzoylacetate; Glucobrassicin; N-Methylserotonin; N-Methyltryptamine; Skatole; Picolinic acid; Indolylmethylthiohydroximate; Indolylmethyl-desulfoglucosinolate; S-(Indolylmethylthiohydroximoyl)-L-cysteine; N-Hydroxyl-tryptamine; (R)-(Indol-3-yl)lactate; 2-Oxoindole-3-acetate; Didemethylasterriquinone D

Name of this pathway: Tryptophan metabolism - Staphylococcus lloydii
KEGG pathway sllo00380
Class: Metabolism > Amino acid metabolism

## Related pathways
- Glycolysis / Gluconeogenesis; Benzoate degradation; Phenylalanine, tyrosine and tryptophan biosynthesis; Nicotinate and nicotinamide metabolism
